Complex: Predicted complex F8A1-GALR3-PEA15-RASA2
Organism: Homo sapiens
Complex Portal accession: CPX-23298

Components:
GALR3 (Galanin receptor type 3, UniProt O60755)
F8A1 (40-kDa huntingtin-associated protein, UniProt P23610)
PEA15 (Astrocytic phosphoprotein PEA-15, UniProt Q15121)
RASA2 (Ras GTPase-activating protein 2, UniProt Q15283)

hu.MAP: huMAP3_07791.1
Evidence: machine learning method evidence used in automatic assertion (ECO:0008004)